A KEGG organism pathway
Organism: Gimesia panareensis (Prokaryotes > Bacteria > Planctomycetota > Gimesia)
Genes are placed on KEGG's reference pathway by orthology. The organism may not use every step.

Reaction sequence 1
(1) L-Glutamate => N-Acetyl-L-glutamate. Acetyl-CoA + L-Glutamate <=> CoA + N-Acetyl-L-glutamate (R00259, EC 2.3.1.1). Catalysed by amino-acid N-acetyltransferase: argA (Pan110_48460); glutamate N-acetyltransferase / amino-acid N-acetyltransferase: argJ (Pan110_12920).
(2) N-Acetyl-L-glutamate => N-Acetyl-L-glutamate 5-phosphate. ATP + N-Acetyl-L-glutamate <=> ADP + N-Acetyl-L-glutamate 5-phosphate (R02649, EC 2.7.2.8). Catalysed by acetylglutamate kinase: argB (Pan110_37300).
(3) N-Acetyl-L-glutamate 5-phosphate => N-Acetyl-L-glutamate 5-semialdehyde. N-Acetyl-L-glutamate 5-semialdehyde + Orthophosphate + NADP+ <=> N-Acetyl-L-glutamate 5-phosphate + NADPH + H+ (R03443, EC 1.2.1.38). Catalysed by N-acetyl-gamma-glutamyl-phosphate reductase: argC (Pan110_12910).
(4) N-Acetyl-L-glutamate 5-semialdehyde => N-Acetylornithine. N-Acetylornithine + 2-Oxoglutarate <=> N-Acetyl-L-glutamate 5-semialdehyde + L-Glutamate (R02283, EC 2.6.1.11). Catalysed by acetylornithine/N-succinyldiaminopimelate aminotransferase: argD (Pan110_42530).
(5) N-Acetylornithine => L-Ornithine. N-Acetylornithine + H2O <=> Acetate + L-Ornithine (R00669, EC 3.5.1.16). Catalysed by acetylornithine deacetylase: argE_1 (Pan110_24900), argE_2 (Pan110_25030). Alternatively: N-Acetylornithine + L-Glutamate <=> L-Ornithine + N-Acetyl-L-glutamate (R02282, EC 2.3.1.35). Catalysed by glutamate N-acetyltransferase / amino-acid N-acetyltransferase: argJ.

Reaction sequence 2
(1) Ammonia => L-Glutamine. ATP + L-Glutamate + Ammonia <=> ADP + Orthophosphate + L-Glutamine (R00253, EC 6.3.1.2). Catalysed by glutamine synthetase: glnA_1 (Pan110_06030), glnA_2 (Pan110_07800), glnA_3 (Pan110_39110), glnA_4 (Pan110_48750), glnT (Pan110_50590).
(2) L-Glutamine => Carbamoyl phosphate. 2 ATP + L-Glutamine + HCO3- + H2O <=> 2 ADP + Orthophosphate + L-Glutamate + Carbamoyl phosphate (R00575, EC 6.3.5.5). Catalysed by carbamoyl-phosphate synthase large subunit: carB (Pan110_60420); carbamoyl-phosphate synthase small subunit: carA (Pan110_13200).
(3) Carbamoyl phosphate => L-Citrulline. Carbamoyl phosphate + L-Ornithine <=> Orthophosphate + L-Citrulline (R01398, EC 2.1.3.3). Catalysed by ornithine carbamoyltransferase: argF (Pan110_42520).
(4) L-Citrulline => N-(L-Arginino)succinate. ATP + L-Citrulline + L-Aspartate <=> AMP + Diphosphate + N-(L-Arginino)succinate (R01954, EC 6.3.4.5). Catalysed by argininosuccinate synthase: argG (Pan110_04760).
(5) N-(L-Arginino)succinate => L-Arginine. N-(L-Arginino)succinate <=> Fumarate + L-Arginine (R01086, EC 4.3.2.1). Catalysed by argininosuccinate lyase: Pan110_34810.
(6) L-Arginine => CO2 + Ammonia. L-Arginine + 2 H2O <=> L-Ornithine + CO2 + 2 Ammonia (R13308, EC 3.5.3.27). Catalysed by arginine dihydrolase: Pan110_44570.

Further reactions
* N-Acetyl-L-citrulline => L-Citrulline. N-Acetyl-L-citrulline + H2O <=> Acetate + L-Citrulline (R09107, EC 3.5.1.16). Catalysed by acetylornithine deacetylase: argE_1, argE_2.
* L-Glutamate <=> Ammonia. L-Glutamate + NAD+ + H2O <=> 2-Oxoglutarate + Ammonia + NADH + H+ (R00243, EC 1.4.1.3). Catalysed by glutamate dehydrogenase (NAD(P)+): gdhA_1 (Pan110_12730), gdhA_2 (Pan110_16020).
* Ammonia <=> Carbamoyl phosphate. ATP + Ammonia + HCO3- <=> ADP + Carbamoyl phosphate + H2O (R00150, EC 2.7.2.2). Catalysed by carbamate kinase: arcC1 (Pan110_40310).
* L-Glutamate <=> Ammonia. L-Glutamate + NADP+ + H2O <=> 2-Oxoglutarate + Ammonia + NADPH + H+ (R00248, EC 1.4.1.3). Catalysed by glutamate dehydrogenase (NAD(P)+): gdhA_1, gdhA_2.
* L-Glutamine => Ammonia. L-Glutamine + H2O <=> L-Glutamate + Ammonia (R00256, EC 3.5.1.2, 6.3.5.5). Catalysed by carbamoyl-phosphate synthase large subunit: carB; carbamoyl-phosphate synthase small subunit: carA; phosphoribosylformylglycinamidine synthase subunit PurQ / glutaminase: purQ (Pan110_35560).
* 2-Oxoglutarate => L-Glutamate. L-Aspartate + 2-Oxoglutarate <=> Oxaloacetate + L-Glutamate (R00355, EC 2.6.1.1). Catalysed by aspartate aminotransferase: Pan110_38160, Pan110_44760.

Name of this pathway: Arginine biosynthesis - Gimesia panareensis
KEGG pathway gpn00220
Class: Metabolism > Amino acid metabolism

Modules complete in this genome
* Ornithine biosynthesis, glutamate => ornithine (M00028)
* Arginine biosynthesis, ornithine => arginine (M00844)
* Ornithine-ammonia cycle (M00978)
